Organism: Salegentibacter echinorum. Proteins placed by automatic annotation (unreviewed entries).

Sub-pathway: heme O from protoheme
Step 1 of 1: heme o synthase (EC 2.5.1.141). Genes: ctaB (SAMN05444483_10555, A0A1M5HAE9)
  heme b + (2E,6E)-farnesyl diphosphate + H2O = Fe(II)-heme o + diphosphate [RHEA:28070]

Pathway: heme O biosynthesis (porphyrin-containing compound metabolism) in Salegentibacter echinorum.
